A KEGG organism pathway
Organism: Bradyrhizobium canariense (Prokaryotes > Bacteria > Alphaproteobacteria > Bradyrhizobium)
Projected from a reference pathway through KEGG orthologs, so not all of it need apply to this organism.

[Reaction sequence 1]
Step 1: L-Aspartate => Iminoaspartate. L-Aspartate + Oxygen <=> Iminoaspartate + Hydrogen peroxide (R00481, EC 1.4.3.16). Catalysed by L-aspartate oxidase: BcanWSM471_11795. Alternatively: L-Aspartate + NAD+ <=> Iminoaspartate + NADH + H+ (R07410, EC 1.4.1.21). Catalysed by aspartate dehydrogenase: BcanWSM471_28850. Alternatively: L-Aspartate + NADP+ <=> Iminoaspartate + NADPH + H+ (R07407, EC 1.4.1.21). Catalysed by aspartate dehydrogenase: BcanWSM471_28850.
Step 2: Iminoaspartate => Quinolinate. Quinolinate + 2 H2O + Orthophosphate <=> Iminoaspartate + Glycerone phosphate (R04292, EC 2.5.1.72). Catalysed by quinolinate synthase: nadA (BcanWSM471_11800).
Step 3: Quinolinate => Nicotinate D-ribonucleotide. Nicotinate D-ribonucleotide + Diphosphate + CO2 <=> Quinolinate + 5-Phospho-alpha-D-ribose 1-diphosphate (R03348, EC 2.4.2.19). Catalysed by nicotinate-nucleotide pyrophosphorylase (carboxylating): nadC (BcanWSM471_11790).
Step 4: Nicotinate D-ribonucleotide <=> Deamino-NAD+. ATP + Nicotinate D-ribonucleotide <=> Diphosphate + Deamino-NAD+ (R03005, EC 2.7.7.18). Catalysed by nicotinate-nucleotide adenylyltransferase: BcanWSM471_02170.
Step 5: Deamino-NAD+ => NAD+. ATP + Deamino-NAD+ + Ammonia <=> AMP + Diphosphate + NAD+ (R00189, EC 6.3.1.5). Catalysed by NAD+ synthase: BcanWSM471_16370. Alternatively: ATP + Deamino-NAD+ + L-Glutamine + H2O <=> AMP + Diphosphate + NAD+ + L-Glutamate (R00257, EC 6.3.5.1). Catalysed by NAD+ synthase (glutamine-hydrolysing): BcanWSM471_20550.

[Reaction sequence 2 (genes listed for only part of it)]
Step 1: Nicotinate => 6-Hydroxynicotinate. Nicotinate + H2O + 2 Ferricytochrome <=> 6-Hydroxynicotinate + 2 Ferrocytochrome + 2 H+ (R09473, EC 1.17.2.1). Catalysed by nicotinate dehydrogenase subunit A: BcanWSM471_16550, BcanWSM471_26755; nicotinate dehydrogenase subunit B: BcanWSM471_16545.
Step 2: 6-Hydroxynicotinate => 2,5-Dihydroxypyridine. Reaction R08764. No gene is listed for this step.
Step 3: 2,5-Dihydroxypyridine => N-Formylmaleamic acid. 2,5-Dihydroxypyridine + Oxygen <=> N-Formylmaleamic acid (R09125, EC 1.13.11.9). Catalysed by 2,5-dihydroxypyridine 5,6-dioxygenase: BcanWSM471_26940.
Step 4: N-Formylmaleamic acid => Maleamate. Reaction R09126. No gene is listed for this step.
Step 5: Maleamate => Maleic acid. Reaction R03540. No gene is listed for this step.
Step 6: Maleic acid <=> Fumarate (R01087, EC 5.2.1.1). Catalysed by maleate isomerase: BcanWSM471_16025.

[Further reactions]
  Succinate semialdehyde => Succinate. Succinate semialdehyde + NAD+ + H2O <=> Succinate + NADH + H+ (R00713, EC 1.2.1.16). Catalysed by succinate-semialdehyde dehydrogenase / glutarate-semialdehyde dehydrogenase: BcanWSM471_00325, BcanWSM471_24920.
  Succinate semialdehyde => Succinate. Succinate semialdehyde + NADP+ + H2O <=> Succinate + NADPH + H+ (R00714, EC 1.2.1.16, 1.2.1.79). Catalysed by succinate-semialdehyde dehydrogenase / glutarate-semialdehyde dehydrogenase: BcanWSM471_00325, BcanWSM471_24920.
  6-Hydroxynicotinate => 6-Oxo-1,4,5,6-tetrahydronicotinate. 6-Hydroxynicotinate + Reduced ferredoxin <=> 6-Oxo-1,4,5,6-tetrahydronicotinate + Oxidized ferredoxin (R03164, EC 1.3.7.1). Catalysed by 6-hydroxynicotinate reductase: BcanWSM471_16555.
  6-Oxo-1,4,5,6-tetrahydronicotinate => 2-Formylglutarate. 6-Oxo-1,4,5,6-tetrahydronicotinate + 2 H2O <=> 2-Formylglutarate + Ammonia (R07984, EC 3.5.2.18). Catalysed by enamidase: BcanWSM471_16605.
  Nicotinate D-ribonucleotide <=> Nicotinate. Nicotinate D-ribonucleotide + Diphosphate + ADP + Orthophosphate <=> Nicotinate + 5-Phospho-alpha-D-ribose 1-diphosphate + ATP + H2O + H+ (R01724, EC 6.3.4.21). Catalysed by nicotinate phosphoribosyltransferase: pncB (BcanWSM471_09795).
  Nicotinate D-ribonucleotide => Nicotinate D-ribonucleoside. Nicotinate D-ribonucleotide + H2O <=> Nicotinate D-ribonucleoside + Orthophosphate (R03346, EC 3.1.3.5). Catalysed by 5'-nucleotidase: BcanWSM471_12450; 5'/3'-nucleotidase: surE (BcanWSM471_21235).
  Deamino-NAD+ => Nicotinate D-ribonucleotide. Deamino-NAD+ + H2O <=> AMP + Nicotinate D-ribonucleotide (R03004, EC 3.6.1.22, 3.6.1.9). Catalysed by NAD+ diphosphatase: nudC (BcanWSM471_03430); nucleoside triphosphate diphosphatase: mazG (BcanWSM471_20220).
  Nicotinamide => Nicotinate. Nicotinamide + H2O <=> Nicotinate + Ammonia (R01268, EC 3.5.1.19). Catalysed by nicotinamidase/pyrazinamidase: pncA (BcanWSM471_00985), pncA (BcanWSM471_20560).
  NAD+ => Nicotinamide D-ribonucleotide. NAD+ + H2O <=> AMP + Nicotinamide D-ribonucleotide (R00103, EC 3.6.1.22, 3.6.1.9). Catalysed by NAD+ diphosphatase: nudC; nucleoside triphosphate diphosphatase: mazG.
  Nicotinamide D-ribonucleotide <=> NAD+. ATP + Nicotinamide D-ribonucleotide <=> Diphosphate + NAD+ (R00137, EC 2.7.7.18). Catalysed by nicotinate-nucleotide adenylyltransferase: BcanWSM471_02170.
  NAD+ => NADP+. ATP + NAD+ <=> ADP + NADP+ (R00104, EC 2.7.1.23). Catalysed by NAD+ kinase: BcanWSM471_24385.
  NAD+ => Nicotinamide. NAD+ + Histone N6-acetyl-L-lysine + H2O <=> Nicotinamide + Histone-L-lysine + O-Acetyl-ADP-ribose + H+ (R10633, EC 2.3.1.286). Catalysed by NAD-dependent protein deacetylase/lipoamidase: BcanWSM471_19775.
  NAD+ => Nicotinamide. NAD+ + Protein N6-acetyl-L-lysine + H2O <=> Nicotinamide + Protein lysine + O-Acetyl-ADP-ribose + H+ (R10634, EC 2.3.1.286). Catalysed by NAD-dependent protein deacetylase/lipoamidase: BcanWSM471_19775.
  NAD+ <=> NADP+. NADPH + NAD+ + H+ <=> NADP+ + NADH + H+ (R13176, EC 7.1.1.1). Catalysed by proton-translocating NAD(P)+ transhydrogenase subunit alpha: BcanWSM471_31085, BcanWSM471_31090; proton-translocating NAD(P)+ transhydrogenase subunit beta: BcanWSM471_31080.
  Nicotinamide D-ribonucleotide => Nicotinate D-ribonucleotide. Nicotinamide D-ribonucleotide + H2O <=> Nicotinate D-ribonucleotide + Ammonia (R02322, EC 3.5.1.42). Catalysed by nicotinamide-nucleotide amidase: BcanWSM471_20170.
  Nicotinamide D-ribonucleotide => Nicotinamide-beta-riboside. Nicotinamide D-ribonucleotide + H2O <=> Nicotinamide-beta-riboside + Orthophosphate (R02323, EC 3.1.3.5). Catalysed by 5'-nucleotidase: BcanWSM471_12450; 5'/3'-nucleotidase: surE.

This pathway is Nicotinate and nicotinamide metabolism - Bradyrhizobium canariense.
KEGG pathway bcan00760
Class: Metabolism > Metabolism of cofactors and vitamins

[Modules complete in this genome]
  NAD biosynthesis, aspartate => quinolinate => NAD (M00115)
